Organism: Schrenkiella parvula
Source: MapMan bin assignment (PLAZA 5.0)

Genes assigned to this bin (3):
- Sp4g10840
- Sp6g23350
- Sp7g14880

MapMan bin: Multi-process regulation > SnRK1-kinase regulatory system > SnRK1 protein kinase complex > regulatory subunit beta
Identifier: 27.3.1.2
Parent bin: Multi-process regulation > SnRK1-kinase regulatory system > SnRK1 protein kinase complex
